# Glycerophospholipid metabolism - Bifidobacterium indicum
KEGG pathway bii00564
Organism: Bifidobacterium indicum (Prokaryotes > Bacteria > Actinomycetota > Bifidobacterium)
Projected from a reference pathway through KEGG orthologs, so not all of it need apply to this organism.
Class: Metabolism > Lipid metabolism

[Reactions]
Phosphatidate => CDP-diacylglycerol. CTP + Phosphatidate <=> Diphosphate + CDP-diacylglycerol (R01799, EC 2.7.7.41). Catalysed by phosphatidate cytidylyltransferase: BINDI_0564.
1,2-Diacyl-sn-glycerol => Phosphatidate. ATP + 1,2-Diacyl-sn-glycerol <=> ADP + Phosphatidate (R02240, EC 2.7.1.107). Catalysed by diacylglycerol kinase (ATP): BINDI_1047.
sn-Glycerol 3-phosphate <=> Glycerone phosphate. sn-Glycerol 3-phosphate + NAD+ <=> Glycerone phosphate + NADH + H+ (R00842, EC 1.1.1.94). Catalysed by glycerol-3-phosphate dehydrogenase (NAD(P)+): BINDI_0195.
1-Acyl-sn-glycerol 3-phosphate => Phosphatidate. Phosphatidate + CoA <=> 1-Acyl-sn-glycerol 3-phosphate + Acyl-CoA (R02241, EC 2.3.1.51). Catalysed by 1-acyl-sn-glycerol-3-phosphate acyltransferase: BINDI_0483.
sn-Glycerol 3-phosphate <=> Glycerone phosphate. sn-Glycerol 3-phosphate + NADP+ <=> Glycerone phosphate + NADPH + H+ (R00844, EC 1.1.1.94). Catalysed by glycerol-3-phosphate dehydrogenase (NAD(P)+): BINDI_0195.
CDP-diacylglycerol => Phosphatidylglycerophosphate. CDP-diacylglycerol + sn-Glycerol 3-phosphate <=> CMP + Phosphatidylglycerophosphate (R01801, EC 2.7.8.5). Catalysed by CDP-diacylglycerol---glycerol-3-phosphate 3-phosphatidyltransferase: BINDI_0472, BINDI_0625.
CDP-diacylglycerol + Phosphatidylglycerol => Cardiolipin. Phosphatidylglycerol + CDP-diacylglycerol <=> Cardiolipin + CMP (R02030, EC 2.7.8.41). Catalysed by cardiolipin synthase (CMP-forming): BINDI_0574.

[Other genes on the map]
BINDI_0054: alpha/beta hydrolase fold protein [K01048; EC 3.1.1.5]
